D-Amino acid metabolism - Methanocaldococcus bathoardescens
KEGG pathway mjh00470
Organism: Methanocaldococcus bathoardescens (Prokaryotes > Archaea > Methanobacteriota > Methanocaldococcus)
The steps and any description are KEGG's general ones. This genome's genes are matched to them by orthology.
Class: Metabolism > Metabolism of other amino acids

Reactions:
- D-Glutamine => D-Glutamate. D-Glutamine + H2O <=> D-Glutamate + Ammonia (R01579, EC 3.5.1.2). Catalysed by phosphoribosylformylglycinamidine synthase subunit PurQ / glutaminase: JH146_1455.
- LL-2,6-Diaminoheptanedioate <=> meso-2,6-Diaminoheptanedioate (R02735, EC 5.1.1.7). Catalysed by diaminopimelate epimerase: JH146_0726.
- meso-2,6-Diaminoheptanedioate => L-Lysine. meso-2,6-Diaminoheptanedioate <=> L-Lysine + CO2 (R00451, EC 4.1.1.20). Catalysed by diaminopimelate decarboxylase: JH146_0792.
